Xylan degradation in Streptomyces marincola

Class: Glycan degradation. Proteins placed by automatic annotation (unreviewed entries).

Other members. Genes: CAG99_14375 (A0A1W7CYK9)
